Molybdopterin biosynthesis in Oidiodendron maius Zn

Class: Cofactor biosynthesis. Proteins placed by automatic annotation (unreviewed entries).

Member: molybdopterin synthase (EC 2.8.1.12). Genes: cnxH (OIDMADRAFT_111709, A0A0C3HXQ5)
  2 [molybdopterin-synthase sulfur-carrier protein]-C-terminal-Gly-aminoethanethioate + cyclic pyranopterin phosphate + H2O = molybdopterin + 2 [molybdopterin-synthase sulfur-carrier protein]-C-terminal Gly-Gly + 2 H(+) [RHEA:26333]
Member: molybdopterin molybdotransferase (EC 2.10.1.1); molybdopterin adenylyltransferase (EC 2.7.7.75). Genes: OIDMADRAFT_165010 (A0A0C3GWL1)
  adenylyl-molybdopterin + molybdate = Mo-molybdopterin + AMP + H(+) [RHEA:35047]
  molybdopterin + ATP + H(+) = adenylyl-molybdopterin + diphosphate [RHEA:31331]
Member: molybdopterin-synthase adenylyltransferase (EC 2.7.7.80); molybdopterin synthase sulfurtransferase (EC 2.8.1.11). Genes: uba4 (OIDMADRAFT_193905, A0A0C3HNJ5)
  [molybdopterin-synthase sulfur-carrier protein]-C-terminal Gly-Gly + ATP + H(+) = [molybdopterin-synthase sulfur-carrier protein]-C-terminal Gly-Gly-AMP + diphosphate [RHEA:43616]
  [molybdopterin-synthase sulfur-carrier protein]-C-terminal Gly-Gly-AMP + S-sulfanyl-L-cysteinyl-[cysteine desulfurase] + AH2 = [molybdopterin-synthase sulfur-carrier protein]-C-terminal-Gly-aminoethanethioate + L-cysteinyl-[cysteine desulfurase] + A + AMP + 2 H(+) [RHEA:48612]
Member: cyclic pyranopterin monophosphate synthase (EC 4.6.1.17); GTP 3',8-cyclase (EC 4.1.99.22). Genes: OIDMADRAFT_175974 (A0A0C3HUA4)
  (8S)-3',8-cyclo-7,8-dihydroguanosine 5'-triphosphate = cyclic pyranopterin phosphate + diphosphate [RHEA:49580]
  GTP + AH2 + S-adenosyl-L-methionine = (8S)-3',8-cyclo-7,8-dihydroguanosine 5'-triphosphate + 5'-deoxyadenosine + L-methionine + A + H(+) [RHEA:49576]
Other members. Genes: cnxG (OIDMADRAFT_178207, A0A0C3HMB8)
